MapMan bin: RNA processing > pre-mRNA splicing > spliceosome assembly and disassembly > RNA helicase activities
Species: Utricularia gibba
Database: MapMan bin assignment (PLAZA 5.0)
Identifier: 16.2.7.1
Parent bin: RNA processing > pre-mRNA splicing > spliceosome assembly and disassembly
Child terms with annotated genes: RNA processing > pre-mRNA splicing > spliceosome assembly and disassembly > RNA helicase activities > RNA helicase (Sub2) (3); RNA processing > pre-mRNA splicing > spliceosome assembly and disassembly > RNA helicase activities > RNA helicase (Prp5) (1); RNA processing > pre-mRNA splicing > spliceosome assembly and disassembly > RNA helicase activities > RNA helicase (Prp28) (1); RNA processing > pre-mRNA splicing > spliceosome assembly and disassembly > RNA helicase activities > RNA helicase (Brr2) (2); RNA processing > pre-mRNA splicing > spliceosome assembly and disassembly > RNA helicase activities > RNA helicase (Prp2) (1); RNA processing > pre-mRNA splicing > spliceosome assembly and disassembly > RNA helicase activities > RNA helicase (Prp16) (1); RNA processing > pre-mRNA splicing > spliceosome assembly and disassembly > RNA helicase activities > RNA helicase (Prp22) (1)

RNA processing > pre-mRNA splicing > spliceosome assembly and disassembly > RNA helicase activities > RNA helicase (Sub2) (3):
unitig_578.g16563, unitig_8.g5051, unitig_46.g17896

RNA processing > pre-mRNA splicing > spliceosome assembly and disassembly > RNA helicase activities > RNA helicase (Prp5) (1):
- unitig_749.g14266

RNA processing > pre-mRNA splicing > spliceosome assembly and disassembly > RNA helicase activities > RNA helicase (Prp28) (1):
- unitig_8.g3447

RNA processing > pre-mRNA splicing > spliceosome assembly and disassembly > RNA helicase activities > RNA helicase (Brr2) (2):
- unitig_26.g9847
- unitig_60.g25791

RNA processing > pre-mRNA splicing > spliceosome assembly and disassembly > RNA helicase activities > RNA helicase (Prp2) (1):
- unitig_8.g2956

RNA processing > pre-mRNA splicing > spliceosome assembly and disassembly > RNA helicase activities > RNA helicase (Prp16) (1):
- unitig_744.g24418

RNA processing > pre-mRNA splicing > spliceosome assembly and disassembly > RNA helicase activities > RNA helicase (Prp22) (1):
unitig_8.g3181
